L-Nδ-acetylornithine biosynthesis

Organism: Zea mays NC350
Source: MaizeGDB_E2P2_NC350 E2P2 pathway table (computationally predicted pathway/genome database)

Reaction steps:
1. L-glutamate + ATP => γ-L-glutamyl 5-phosphate + ADP (EC 2.7.2.11; GLUTKIN-RXN)
   enzyme: glutamate 5-kinase, encoded by Zm00036ab189410, Zm00036ab298650, Zm00036ab358100, Zm00036ab378660
2. γ-L-glutamyl 5-phosphate + NADPH + H+ => L-glutamate 5-semialdehyde + phosphate + NADP+ (EC 1.2.1.41; GLUTSEMIALDEHYDROG-RXN)
   enzyme: glutamate-5-semialdehyde dehydrogenase, encoded by Zm00036ab189410, Zm00036ab298650, Zm00036ab358100, Zm00036ab378660
3. an electron-transfer quinone + L-proline [in] => an electron-transfer quinol + H+ [in] + (S)-1-pyrroline-5-carboxylate [in] (EC 1.5.5.2; RXN-14903; location: inner membrane (sensu Gram-negative Bacteria))
   enzyme: proline dehydrogenase, encoded by Zm00036ab023330, Zm00036ab078800, Zm00036ab402180
4. H+ + H2O + (S)-1-pyrroline-5-carboxylate <=> L-glutamate 5-semialdehyde (SPONTPRO-RXN; spontaneous)
5. L-glutamate + L-glutamate 5-semialdehyde => L-ornithine + 2-oxoglutarate (EC 2.6.1.13; ORNITHINE-GLU-AMINOTRANSFERASE-RXN)
   enzyme: ornithine aminotransferase, encoded by Zm00036ab052220
   follows step 2
6. H2O + L-arginine => urea + L-ornithine (EC 3.5.3.1; ARGINASE-RXN)
   enzyme: arginase, encoded by Zm00036ab431380
7. L-ornithine => L-Nδ-acetylornithine (EC 2.3.1; RXN-12667)
   enzyme: enzyme, encoded by Zm00036ab062470, Zm00036ab218680, Zm00036ab425030
   follows step 5

Genes (12): Zm00036ab189410, Zm00036ab298650, Zm00036ab358100, Zm00036ab378660, Zm00036ab023330, Zm00036ab078800, Zm00036ab402180, Zm00036ab052220, Zm00036ab431380, Zm00036ab062470, Zm00036ab218680, Zm00036ab425030

Identifier: PWY-6922
Synonyms: L-N5-acetylornithine biosynthesis; Nδ-acetyl-L-ornithine biosynthesis; L-N-delta-acetylornithine biosynthesis; L-N-delta-acetylornithine biosynthesis; Nδ-acetyl-L-ornithine biosynthesis; L-N5-acetylornithine biosynthesis
Pathway class: L-Ornithine Biosynthesis
Evidence in the reference record: experimental
References: PMID 21917546

Summary (from the reference record of this pathway):
General Background Plants produce a number of non-standard amino acids that are not incorporated into proteins, including L-Nδ-acetylornithine [PMID 11354600, 12720365, 21917546]. Although some of these amino acids participate in primary metabolism, others may play a role in plant defense by directly causing harm to the attacking pathogen or herbivore or by making nitrogen less available to it (see refs in [PMID 21917546]). Elevated levels of L-Nδ-acetylornithine are produced in response to attack by several different insects, as well as the volatile phytohormone methyl jasmonate (MeJA) in Arabidopsis, and this compound can be detected in phloem exudates. L-Nδ-acetylornithine appears to act as a defense compound against phloem-feeding herbivores in Arabidopsis thaliana col where its effects may be both direct and indirect [PMID 21917546]. L-Nδ-acetylornithine has been detected in a number of different plants, including 25 ecotypes of Arabidopsis thaliana col. Within its larger taxonomic family, the Brassicaceae, this compound was also detected in Arabidopsis shokei, Arabidopsis suecica, Capsella rubella and Boechera stricta but it was not found in at least nine other related species that were tested including Brassica oleracea, Camelina sativa, and Thellungiella salsuginea [PMID 21917546]. However, L-Nδ-acetylornithine has been reported to exist in a number of other non-Brassicaceae plant species including Corydalis ochotensis, Asplenium nidus, Bistorta bistortoides and in the seeds of legumes such as Medicago truncatula, but its presence in other species, including several grasses, remains controversial [PMID 11809451, 21917546]. Outside of plants, L-Nδ-acetylornithine has been detected in mushrooms and in sea cucumber, but it is unclear how this non-standard amino acid is produced in these organisms. About This Pathway L-Nδ-acetylornithine can be produced from at least three different amino acids, namely, proline, arginine, and glutamate, based on radiotracer studies. It is likely that these are first transformed into the non-standard amino acid L-ornithine before they are acetylated by NATA1 [PMID 21917546]. Up-regulation of the flux through this pathway in Arabidopsis thaliana col appears to be regulated, at least in part, through changes in NATA1 transcript levels since stimuli such as MeJA and insect herbivory appear to cause increased levels of NATA1 expression followed by increased levels of L-Nδ-acetylornithine. There is evidence that L-Nδ-acetylornithine must also be broken down in Arabidopsis, but the catabolic pathway has not been uncovered to date [PMID 21917546].
